# Sphingolipid metabolism - Aeromonas salmonicida subsp. salmonicida A449
KEGG pathway asa00600
Organism: Aeromonas salmonicida subsp. salmonicida A449 (Prokaryotes > Bacteria > other Gammaproteobacteria > Aeromonas)
Projected from a reference pathway through KEGG orthologs, so not all of it need apply to this organism.
Class: Metabolism > Lipid metabolism

Reactions
- Gangliotriaosylceramide-II3 sulfate => Lactosylceramide sulfate. Gangliotriaosylceramide-II3 sulfate + H2O <=> Lactosylceramide sulfate + N-Acetyl-D-galactosamine (R12963, EC 3.2.1.52). Catalysed by hexosaminidase: chb (ASA_2826), ASA_2841, chb (ASA_3107).
- Globoside => alpha-D-Galactosyl-(1->4)-beta-D-galactosyl-(1->4)-beta-D-glucosyl-(1<->1)-ceramide. alpha-D-Galactosyl-(1->4)-beta-D-galactosyl-(1->4)-beta-D-glucosyl-(1<->1)-ceramide + N-Acetyl-D-galactosamine <=> Globoside + H2O (R04184, EC 3.2.1.52). Catalysed by hexosaminidase: chb, ASA_2841.
- N-Acetyl-D-galactosaminyl-(N-acetylneuraminyl)-D-galactosyl-D-glucosylceramide => GM3. N-Acetyl-D-galactosaminyl-(N-acetylneuraminyl)-D-galactosyl-D-glucosylceramide + H2O <=> GM3 + N-Acetyl-D-galactosamine (R04586, EC 3.2.1.52). Catalysed by hexosaminidase: chb, ASA_2841.
- GA2 => Lactosylceramide. GA2 + H2O <=> Lactosylceramide + N-Acetyl-D-galactosamine (R03492, EC 3.2.1.52). Catalysed by hexosaminidase: chb, ASA_2841.
